FMN biosynthesis in Haloterrigena turkmenica DSM 5511

Class: Cofactor biosynthesis. Proteins placed by automatic annotation (unreviewed entries).

Sub-pathway: FMN from riboflavin (CTP route)
Step 1 of 1: CTP-dependent riboflavin kinase (EC 2.7.1.161). Genes: ribK (Htur_2982, D2RYA4), Htur_3829 (D2RZZ2)
  riboflavin + CTP = CDP + FMN + H(+) [RHEA:25021]
